Myo-inositol biosynthesis in Orenia marismortui

Class: Polyol metabolism. Proteins placed by automatic annotation (unreviewed entries).

Sub-pathway: myo-inositol from D-glucose 6-phosphate
Step 2 of 2: inositol-phosphate phosphatase (EC 3.1.3.25). Genes: C7959_11264 (A0A4R8H0W4)
  a myo-inositol phosphate + H2O = myo-inositol + phosphate [RHEA:24056]
